Pathway: Arginine and proline metabolism - Helicobacter felistomachi
KEGG pathway hfi00330
Organism: Helicobacter felistomachi (Prokaryotes > Bacteria > Campylobacterota > Helicobacter)
The steps and any description are KEGG's general ones. This genome's genes are matched to them by orthology.
Only part of this genome's gene assignments is listed here.
Class: Metabolism > Amino acid metabolism

[Proline degradation, proline => glutamate (module M00970, complete in this genome)]
1) L-Proline => (S)-1-Pyrroline-5-carboxylate. L-Proline + Quinone <=> (S)-1-Pyrroline-5-carboxylate + Hydroquinone (R01253, EC 1.5.5.2). Catalysed by RHH-type transcriptional regulator, proline utilization regulon repressor / proline dehydrogenase / delta 1-pyrroline-5-carboxylate dehydrogenase: putA (NHP21005_02620).
2) (S)-1-Pyrroline-5-carboxylate <=> L-Glutamate 5-semialdehyde. L-Glutamate 5-semialdehyde <=> (S)-1-Pyrroline-5-carboxylate + H2O (R03314). Non-enzymatic.
3) L-Glutamate 5-semialdehyde => L-Glutamate. L-Glutamate 5-semialdehyde + NADP+ + H2O <=> L-Glutamate + NADPH + H+ (R13148, EC 1.2.1.88). Catalysed by RHH-type transcriptional regulator, proline utilization regulon repressor / proline dehydrogenase / delta 1-pyrroline-5-carboxylate dehydrogenase: putA.

[Polyamine biosynthesis, arginine => agmatine => putrescine => spermidine (module M00133, partly present)]
1) L-Arginine => Agmatine. L-Arginine <=> Agmatine + CO2 (R00566, EC 4.1.1.19). Catalysed by arginine decarboxylase: speA (NHP21005_14420).
2) Agmatine => Putrescine. Reaction R01157.
3) New starting compound: S-Adenosyl-L-methionine => S-Adenosylmethioninamine. Reaction R00178.
4) S-Adenosylmethioninamine + Putrescine => Spermidine. S-Adenosylmethioninamine + Putrescine <=> 5'-Methylthioadenosine + Spermidine (R01920, EC 2.5.1.16). Catalysed by spermidine synthase: speE (NHP21005_16360).

[Further reactions]
- (S)-1-Pyrroline-5-carboxylate <=> L-Proline. L-Proline + NADP+ <=> (S)-1-Pyrroline-5-carboxylate + NADPH + H+ (R01251, EC 1.5.1.2). Catalysed by pyrroline-5-carboxylate reductase: proC (NHP21005_11150).
- (S)-1-Pyrroline-5-carboxylate <=> L-Proline. L-Proline + NAD+ <=> (S)-1-Pyrroline-5-carboxylate + NADH + H+ (R01248, EC 1.5.1.2). Catalysed by pyrroline-5-carboxylate reductase: proC.
- L-Arginine => L-Ornithine. L-Arginine + H2O <=> L-Ornithine + Urea (R00551, EC 3.5.3.1). Catalysed by arginase: rocF (NHP21005_12380).
- 4-Guanidinobutanamide => 4-Guanidinobutanoate. 4-Guanidinobutanamide + H2O <=> 4-Guanidinobutanoate + Ammonia (R03180, EC 3.5.1.4). Catalysed by amidase: amiE (NHP21005_17500).
- Agmatine => N-Carbamoylputrescine. Agmatine + H2O <=> N-Carbamoylputrescine + Ammonia (R01416, EC 3.5.3.12). Catalysed by agmatine deiminase: NHP21005_14980.
- N-Methylhydantoin <=> N-Carbamoylsarcosine. ATP + N-Methylhydantoin + 2 H2O <=> ADP + Orthophosphate + N-Carbamoylsarcosine (R03187, EC 3.5.2.14). Catalysed by N-methylhydantoinase A: hyuA (NHP21005_11210).
- L-Glutamate 5-semialdehyde => L-Glutamate. L-Glutamate 5-semialdehyde + NAD+ + H2O <=> L-Glutamate + NADH + H+ (R00245, EC 1.2.1.88). Catalysed by RHH-type transcriptional regulator, proline utilization regulon repressor / proline dehydrogenase / delta 1-pyrroline-5-carboxylate dehydrogenase: putA.
- (S)-1-Pyrroline-5-carboxylate => L-Glutamate. (S)-1-Pyrroline-5-carboxylate + NAD+ + 2 H2O <=> L-Glutamate + NADH + H+ (R00707, EC 1.2.1.88). Catalysed by RHH-type transcriptional regulator, proline utilization regulon repressor / proline dehydrogenase / delta 1-pyrroline-5-carboxylate dehydrogenase: putA.
- L-1-Pyrroline-3-hydroxy-5-carboxylate => Hydroxyproline. Hydroxyproline + NAD+ <=> L-1-Pyrroline-3-hydroxy-5-carboxylate + NADH + H+ (R03291, EC 1.5.1.2). Catalysed by pyrroline-5-carboxylate reductase: proC.
- L-1-Pyrroline-3-hydroxy-5-carboxylate => Hydroxyproline. Hydroxyproline + NADP+ <=> L-1-Pyrroline-3-hydroxy-5-carboxylate + NADPH + H+ (R03293, EC 1.5.1.2). Catalysed by pyrroline-5-carboxylate reductase: proC.
- L-4-Hydroxyglutamate semialdehyde => L-erythro-4-Hydroxyglutamate. L-erythro-4-Hydroxyglutamate + NADH + H+ <=> L-4-Hydroxyglutamate semialdehyde + NAD+ + H2O (R05051, EC 1.2.1.88). Catalysed by RHH-type transcriptional regulator, proline utilization regulon repressor / proline dehydrogenase / delta 1-pyrroline-5-carboxylate dehydrogenase: putA.
- L-erythro-4-Hydroxyglutamate => (4R)-4-Hydroxy-2-oxoglutarate. L-erythro-4-Hydroxyglutamate + 2-Oxoglutarate <=> (4R)-4-Hydroxy-2-oxoglutarate + L-Glutamate (R05052, EC 2.6.1.1). Catalysed by aspartate aminotransferase: aspB (NHP21005_05010).
- L-1-Pyrroline-3-hydroxy-5-carboxylate => L-erythro-4-Hydroxyglutamate. L-1-Pyrroline-3-hydroxy-5-carboxylate + NAD+ + 2 H2O <=> L-erythro-4-Hydroxyglutamate + NADH + H+ (R04444, EC 1.2.1.88). Catalysed by RHH-type transcriptional regulator, proline utilization regulon repressor / proline dehydrogenase / delta 1-pyrroline-5-carboxylate dehydrogenase: putA.
- L-1-Pyrroline-3-hydroxy-5-carboxylate => L-erythro-4-Hydroxyglutamate. L-1-Pyrroline-3-hydroxy-5-carboxylate + NADP+ + 2 H2O <=> L-erythro-4-Hydroxyglutamate + NADPH + H+ (R04445, EC 1.2.1.88). Catalysed by RHH-type transcriptional regulator, proline utilization regulon repressor / proline dehydrogenase / delta 1-pyrroline-5-carboxylate dehydrogenase: putA.

[Modules complete in this genome]
- Proline degradation, proline => glutamate (M00970)
